Organism: Coffea canephora
Source: MapMan bin assignment (PLAZA 5.0)

Ligase (3):
Cc11_g00060, Cc09_g10520, Cc02_g00090

Ligase (2):
Cc04_g00120, Cc06_g19340

Ligase (2):
Cc04_g11170, Cc03_g01900

Ligase (2):
Cc09_g01330, Cc03_g11150

Ligase (3):
Cc01_g00140 Cc04_g03360 Cc07_g21030

Ligase (3):
Cc02_g05330 Cc02_g08110 Cc03_g08090

Ligase (1):
Cc09_g05560

Ligase heterodimer (2):
Cc02_g25810 Cc00_g04570

Ligase (4):
Cc05_g00870, Cc02_g02500, Cc11_g01030, Cc00_g34340

Ligase (2):
Cc02_g33530 Cc10_g06740

Ligase (2):
Cc00_g04140, Cc11_g14420

Ligase (1):
Cc06_g10610

Ligase (1):
Cc08_g09880

Ligase (2):
Cc03_g16140 Cc05_g10340

Ligase (1):
Cc06_g03770

Ligase (4):
Cc08_g12400, Cc06_g10910, Cc01_g16270, Cc08_g12390

Ligase (2):
Cc02_g20210, Cc11_g01270

Ligase (2):
Cc08_g00390, Cc11_g09890

Ligase (1):
Cc11_g09920

Ligase (2):
Cc02_g36940, Cc09_g10910

Amidotransferase complex (4):
Cc01_g12830, Cc03_g06440, Cc05_g09120, Cc08_g10030

Ligase (3):
Cc02_g25150, Cc04_g05830, Cc11_g14990

MapMan bin: Protein biosynthesis > aminoacyl-tRNA synthetase activities
Identifier: 17.2
Parent bin: Protein biosynthesis
Child terms with annotated genes: Protein biosynthesis > aminoacyl-tRNA synthetase activities > alanine-tRNA ligase (3); Protein biosynthesis > aminoacyl-tRNA synthetase activities > histidine-tRNA ligase (2); Protein biosynthesis > aminoacyl-tRNA synthetase activities > isoleucine-tRNA ligase (2); Protein biosynthesis > aminoacyl-tRNA synthetase activities > leucine-tRNA ligase (2); Protein biosynthesis > aminoacyl-tRNA synthetase activities > lysine-tRNA ligase (3); Protein biosynthesis > aminoacyl-tRNA synthetase activities > methionine-tRNA ligase (3); Protein biosynthesis > aminoacyl-tRNA synthetase activities > phenylalanine-tRNA ligase (1); Protein biosynthesis > aminoacyl-tRNA synthetase activities > phenylalanine-tRNA ligase heterodimer (2); Protein biosynthesis > aminoacyl-tRNA synthetase activities > proline-tRNA ligase (4); Protein biosynthesis > aminoacyl-tRNA synthetase activities > serine-tRNA ligase (2); Protein biosynthesis > aminoacyl-tRNA synthetase activities > threonine-tRNA ligase (2); Protein biosynthesis > aminoacyl-tRNA synthetase activities > arginine-tRNA ligase (1); Protein biosynthesis > aminoacyl-tRNA synthetase activities > tryptophan-tRNA ligase (1); Protein biosynthesis > aminoacyl-tRNA synthetase activities > tyrosine-tRNA ligase (2); Protein biosynthesis > aminoacyl-tRNA synthetase activities > valine-tRNA ligase (1); Protein biosynthesis > aminoacyl-tRNA synthetase activities > asparagine-tRNA ligase (4); Protein biosynthesis > aminoacyl-tRNA synthetase activities > aspartate-tRNA ligase (2); Protein biosynthesis > aminoacyl-tRNA synthetase activities > cysteine-tRNA ligase (2); Protein biosynthesis > aminoacyl-tRNA synthetase activities > glutamine-tRNA ligase (1); Protein biosynthesis > aminoacyl-tRNA synthetase activities > glutamate-tRNA ligase (2); Protein biosynthesis > aminoacyl-tRNA synthetase activities > glutamyl-tRNA-dependent amidotransferase complex (4); Protein biosynthesis > aminoacyl-tRNA synthetase activities > glycine-tRNA ligase (3)
